Pathway: Non-homologous end-joining - Pseudomonas eucalypticola
KEGG pathway pez03450
Organism: Pseudomonas eucalypticola (Prokaryotes > Bacteria > other Gammaproteobacteria > Pseudomonas)
Projected from a reference pathway through KEGG orthologs, so not all of it need apply to this organism.
Class: Genetic Information Processing > Replication and repair

Nonhomologous end joining (NHEJ) eliminates DNA double-strand breaks (DSBs) by direct ligation. NHEJ involves binding of the KU heterodimer to double-stranded DNA ends, recruitment of DNA-PKcs (MRX complex in yeast), processing of ends, and recruitment of the DNA ligase IV (LIG4)-XRCC4 complex, which brings about ligation. A recent study shows that bacteria accomplish NHEJ using just two proteins (Ku and DNA ligase), whereas eukaryotes require many factors. NHEJ repairs DSBs at all stages of the cell cycle, bringing about the ligation of two DNA DSBs without the need for sequence homology, and so is error-prone.

Genes
- HWQ56_16755: Ku protein [K10979]
- ligD (HWQ56_16745): DNA ligase D [K01971; EC 6.5.1.1]
- HWQ56_17695: hypothetical protein [K01971; EC 6.5.1.1]
